S-adenosylmethioninamine biosynthesis in Methylococcus geothermalis

Class: Amine and polyamine biosynthesis. Proteins placed by automatic annotation (unreviewed entries).

Sub-pathway: S-adenosylmethioninamine from S-adenosyl-L-methionine
Step 1 of 1: adenosylmethionine decarboxylase (EC 4.1.1.50). Genes: speD (GNH96_10380, A0A858Q910)
  S-adenosyl-L-methionine + H(+) = S-adenosyl 3-(methylsulfanyl)propylamine + CO2 [RHEA:15981]
